Organism: Strongyloides ratti. Proteins placed by automatic annotation (unreviewed entries).

Sub-pathway: L-methionine from L-homocysteine (MetH route)
Step 1 of 1: methionine synthase (EC 2.1.1.13). Genes: SRAE_2000434600 (A0A090LNH9)
  (6S)-5-methyl-5,6,7,8-tetrahydrofolate + L-homocysteine = (6S)-5,6,7,8-tetrahydrofolate + L-methionine [RHEA:11172]

Pathway: L-methionine biosynthesis via de novo pathway (amino-acid biosynthesis) in Strongyloides ratti.
